Lactococcus lactis subsp. lactis NCDO702

Carbohydrate-active enzymes of this genome, by CAZy family (locus or protein name [GenBank protein]).
Taxonomy ID: 1360
Lineage: cellular organisms; Bacteria; Bacillati; Bacillota; Bacilli; Lactobacillales; Streptococcaceae; Lactococcus; Lactococcus lactis
Glycoside Hydrolases (GH) in 39 proteins; GlycosylTransferases (GT) in 29 proteins; Carbohydrate Esterases (CE) in 3 proteins; Auxiliary Activitys (AA) in 1 proteins; Carbohydrate-Binding Modules (CBM) in 10 proteins

GH1 (7): LLNCDO702_07645 [XJT43156.1]; LLNCDO702_07795 [XJT43184.1]; LLNCDO702_08735 [XJT43362.1]; LLNCDO702_02335 [XJT44496.1]; LLNCDO702_13250 (LacG) [XJT45415.1]; LLNCDO702_01120 [XJT44270.1]; LLNCDO702_04665 [XJT44918.1]
GH2 (1): LLNCDO702_10960 [XJT43783.1]
GH3 (1): LLNCDO702_02805 [XJT44583.1]
GH13 (6): LLNCDO702_08785 [XJT45265.1]; LLNCDO702_06875 [XJT43016.1]; LLNCDO702_07810 [XJT43187.1]; LLNCDO702_13160 [XJT45402.1]; LLNCDO702_08770 [XJT43369.1]; LLNCDO702_08775 [XJT43370.1]
GH18+CBM5 (1): LLNCDO702_10800 [XJT43752.1]
GH20 (1): LLNCDO702_07815 [XJT43188.1]
GH23 (1): LLNCDO702_03275 [XJT44655.1]
GH25 (2): LLNCDO702_06035 [XJT45178.1]; LLNCDO702_01345 [XJT44311.1]
GH25+CBM50+CBM50 (1): LLNCDO702_09440 [XJT43502.1]
GH38 (1): LLNCDO702_07835 [XJT43192.1]
GH43+CBM91 (1): LLNCDO702_07870 [XJT43197.1]
GH65 (2): LLNCDO702_02400 [XJT44507.1]; LLNCDO702_08765 [XJT43368.1]
GH73 (2): LLNCDO702_07450 [XJT43122.1]; LLNCDO702_10610 [XJT43726.1]
GH73+CBM50+CBM50+CBM50 (2): LLNCDO702_01610 [XJT44361.1]; LLNCDO702_02875 [XJT44597.1]
GH77 (1): LLNCDO702_03745 [XJT44740.1]
GH85+CBM32 (1): LLNCDO702_07805 [XJT43186.1]
GH92 (1): LLNCDO702_07850 [XJT43194.1]
GH125 (1): LLNCDO702_07840 [XJT45262.1]
GH170 (2): LLNCDO702_05980 [XJT45168.1]; LLNCDO702_01100 [XJT44266.1]
GHnc (1): LLNCDO702_02680 [XJT44561.1]
GT2 (11): LLNCDO702_05585 [XJT45091.1]; LLNCDO702_01255 [XJT44295.1]; LLNCDO702_06965 [XJT43031.1]; LLNCDO702_00535 [XJT44162.1]; LLNCDO702_03665 [XJT44724.1]; LLNCDO702_05160 [XJT45244.1]; LLNCDO702_01310 [XJT44304.1]; LLNCDO702_01300 [XJT45222.1]; LLNCDO702_01315 [XJT44305.1]; LLNCDO702_01320 [XJT44306.1]; LLNCDO702_04935 [XJT44969.1]
GT2+GT4 (1): LLNCDO702_01275 [XJT44299.1]
GT4 (5): LLNCDO702_01250 [XJT44294.1]; LLNCDO702_11735 [XJT43929.1]; LLNCDO702_01285 [XJT44301.1]; LLNCDO702_11730 [XJT43928.1]; LLNCDO702_05195 [XJT45016.1]
GT5 (1): LLNCDO702_03760 (GlgA) [XJT44743.1]
GT28 (1): LLNCDO702_08310 (MurG) [XJT43281.1]
GT35 (1): LLNCDO702_03765 [XJT44744.1]
GT51 (3): LLNCDO702_02180 [XJT44465.1]; LLNCDO702_02885 [XJT45231.1]; LLNCDO702_11595 [XJT43903.1]
GT119 (3): LLNCDO702_05035 [XJT44989.1]; LLNCDO702_04980 [XJT44978.1]; LLNCDO702_03610 [XJT44713.1]
GTnc (2): LLNCDO702_01290 [XJT44302.1]; LLNCDO702_01295 (fragment) [XJT45221.1]
CE4 (2): LLNCDO702_03670 [XJT44725.1]; LLNCDO702_01670 [XJT44371.1]
CE9 (1): LLNCDO702_07320 (NagA) [XJT43097.1]
AA10 (1): LLNCDO702_10805 [XJT43753.1]
CBM34+GH13 (2): LLNCDO702_08790 [XJT43372.1]; LLNCDO702_03770 [XJT44745.1]
CBM48+GH13 (1): LLNCDO702_00715 [XJT44196.1]
CBM50 (1): LLNCDO702_05145 [XJT45008.1]